A KEGG organism pathway
Organism: Pseudobutyrivibrio xylanivorans (Prokaryotes > Bacteria > Clostridia > Pseudobutyrivibrio)
The steps and any description are KEGG's general ones. This genome's genes are matched to them by orthology.

Reaction sequence 1
(1) L-Aspartate => 4-Phospho-L-aspartate. ATP + L-Aspartate <=> ADP + 4-Phospho-L-aspartate (R00480, EC 2.7.2.4). Catalysed by aspartate kinase: FXF36_01910.
(2) 4-Phospho-L-aspartate => L-Aspartate 4-semialdehyde. L-Aspartate 4-semialdehyde + Orthophosphate + NADP+ <=> 4-Phospho-L-aspartate + NADPH + H+ (R02291, EC 1.2.1.11). Catalysed by aspartate-semialdehyde dehydrogenase: asd (FXF36_13210).
(3) L-Aspartate 4-semialdehyde => (2S,4S)-4-Hydroxy-2,3,4,5-tetrahydrodipicolinate. L-Aspartate 4-semialdehyde + Pyruvate <=> (2S,4S)-4-Hydroxy-2,3,4,5-tetrahydrodipicolinate + H2O (R10147, EC 4.3.3.7). Catalysed by 4-hydroxy-tetrahydrodipicolinate synthase: FXF36_03785, FXF36_07965.
(4) (2S,4S)-4-Hydroxy-2,3,4,5-tetrahydrodipicolinate => 2,3,4,5-Tetrahydrodipicolinate. 2,3,4,5-Tetrahydrodipicolinate + NAD+ + H2O <=> (2S,4S)-4-Hydroxy-2,3,4,5-tetrahydrodipicolinate + NADH + H+ (R04198, EC 1.17.1.8). Catalysed by 4-hydroxy-tetrahydrodipicolinate reductase: FXF36_07135. Alternatively: 2,3,4,5-Tetrahydrodipicolinate + NADP+ + H2O <=> (2S,4S)-4-Hydroxy-2,3,4,5-tetrahydrodipicolinate + NADPH + H+ (R04199, EC 1.17.1.8). Catalysed by 4-hydroxy-tetrahydrodipicolinate reductase: FXF36_07135.
(5) 2,3,4,5-Tetrahydrodipicolinate <=> LL-2,6-Diaminoheptanedioate. LL-2,6-Diaminoheptanedioate + 2-Oxoglutarate <=> 2,3,4,5-Tetrahydrodipicolinate + L-Glutamate + H2O (R07613, EC 2.6.1.83). Catalysed by LL-diaminopimelate aminotransferase: FXF36_01845.
(6) LL-2,6-Diaminoheptanedioate <=> meso-2,6-Diaminoheptanedioate (R02735, EC 5.1.1.7). Catalysed by diaminopimelate epimerase: FXF36_03795.
(7) meso-2,6-Diaminoheptanedioate => L-Lysine. meso-2,6-Diaminoheptanedioate <=> L-Lysine + CO2 (R00451, EC 4.1.1.20). Catalysed by diaminopimelate decarboxylase: FXF36_03265, FXF36_02810.

Further reactions
N-Succinyl-2-L-amino-6-oxoheptanedioate <=> N-Succinyl-LL-2,6-diaminoheptanedioate. N-Succinyl-LL-2,6-diaminoheptanedioate + 2-Oxoglutarate <=> N-Succinyl-2-L-amino-6-oxoheptanedioate + L-Glutamate (R04475, EC 2.6.1.17). Catalysed by acetylornithine/N-succinyldiaminopimelate aminotransferase: FXF36_11460.
meso-2,6-Diaminoheptanedioate => UDP-N-acetylmuramoyl-L-alanyl-gamma-D-glutamyl-meso-2,6-diaminopimelate. ATP + UDP-N-acetylmuramoyl-L-alanyl-D-glutamate + meso-2,6-Diaminoheptanedioate <=> ADP + Orthophosphate + UDP-N-acetylmuramoyl-L-alanyl-gamma-D-glutamyl-meso-2,6-diaminopimelate (R02788, EC 6.3.2.13). Catalysed by UDP-N-acetylmuramoyl-L-alanyl-D-glutamate--2,6-diaminopimelate ligase: FXF36_03790.
UDP-N-acetylmuramoyl-L-alanyl-gamma-D-glutamyl-meso-2,6-diaminopimelate => UDP-N-acetylmuramoyl-L-alanyl-D-glutamyl-6-carboxy-L-lysyl-D-alanyl-D-alanine. ATP + UDP-N-acetylmuramoyl-L-alanyl-gamma-D-glutamyl-meso-2,6-diaminopimelate + D-Alanyl-D-alanine <=> ADP + Orthophosphate + UDP-N-acetylmuramoyl-L-alanyl-D-glutamyl-6-carboxy-L-lysyl-D-alanyl-D-alanine (R04617, EC 6.3.2.10). Catalysed by UDP-N-acetylmuramoyl-tripeptide--D-alanyl-D-alanine ligase: FXF36_08175.
L-Homoserine <=> L-Aspartate 4-semialdehyde. L-Homoserine + NAD+ <=> L-Aspartate 4-semialdehyde + NADH + H+ (R01773, EC 1.1.1.3). Catalysed by homoserine dehydrogenase: FXF36_07545.
L-Homoserine <=> L-Aspartate 4-semialdehyde. L-Homoserine + NADP+ <=> L-Aspartate 4-semialdehyde + NADPH + H+ (R01775, EC 1.1.1.3). Catalysed by homoserine dehydrogenase: FXF36_07545.

Compounds on the reference map, across all species
Acetyl-CoA; 2-Oxoglutarate; L-Lysine; L-Aspartate; L-Homoserine; 2-Oxoadipate; L-Aspartate 4-semialdehyde; N6-(L-1,3-Dicarboxypropyl)-L-lysine; LL-2,6-Diaminoheptanedioate; meso-2,6-Diaminoheptanedioate; L-2-Aminoadipate; (R)-2-Hydroxybutane-1,2,4-tricarboxylate; 4-Phospho-L-aspartate; L-2-Amino-6-oxoheptanedioate; 2,3,4,5-Tetrahydrodipicolinate; (Z)-But-1-ene-1,2,4-tricarboxylate; L-2-Aminoadipate 6-semialdehyde; N6-Acetyl-LL-2,6-diaminoheptanedioate; N-Succinyl-LL-2,6-diaminoheptanedioate; N-Succinyl-2-L-amino-6-oxoheptanedioate; UDP-N-acetylmuramoyl-L-alanyl-gamma-D-glutamyl-meso-2,6-diaminopimelate; UDP-N-acetylmuramoyl-L-alanyl-D-glutamyl-6-carboxy-L-lysyl-D-alanyl-D-alanine; alpha-Aminoadipoyl-S-acyl enzyme; N-Acetyl-L-2-amino-6-oxopimelate; L-2-Aminoadipate adenylate; Homoisocitrate; L-Pyrrolysine; LysW-gamma-L-alpha-aminoadipate; LysW-gamma-L-alpha-aminoadipyl 6-phosphate; LysW-gamma-L-alpha-aminoadipate 6-semialdehyde; LysW-gamma-L-lysine; (2S,4S)-4-Hydroxy-2,3,4,5-tetrahydrodipicolinate; (2R,3R)-3-Methylornithine; (2R,3R)-3-Methylornithinyl-N6-lysine; (2R,3R)-3-Methylglutamyl-5-semialdehyde-N6-lysine

The pathway described above: Lysine biosynthesis - Pseudobutyrivibrio xylanivorans
KEGG pathway pxv00300
Class: Metabolism > Amino acid metabolism

Modules complete in this genome
Lysine biosynthesis, DAP aminotransferase pathway, aspartate => lysine (M00527)

Related pathways
Glycolysis / Gluconeogenesis; Citrate cycle (TCA cycle); Alanine, aspartate and glutamate metabolism; Glycine, serine and threonine metabolism; Peptidoglycan biosynthesis; Pyruvate metabolism
